FMN biosynthesis in Ectopseudomonas chengduensis

Class: Cofactor biosynthesis. Proteins placed by automatic annotation (unreviewed entries).

Sub-pathway: FMN from riboflavin (ATP route)
Step 1 of 1: riboflavin kinase (EC 2.7.1.26); FAD synthase (EC 2.7.7.2). Genes: SAMN05216576_110141 (A0A1G6RWE7)
  riboflavin + ATP = FMN + ADP + H(+) [RHEA:14357]
  FMN + ATP + H(+) = FAD + diphosphate [RHEA:17237]
